Steroid degradation - Salinimonas sediminis
KEGG pathway salm00984
Organism: Salinimonas sediminis (Prokaryotes > Bacteria > other Gammaproteobacteria > Salinimonas)
Projected from a reference pathway through KEGG orthologs, so not all of it need apply to this organism.
Class: Metabolism > Xenobiotics biodegradation and metabolism

Reactions:
- 3-[(3aS,4S,5R,7aS)-5-Hydroxy-7a-methyl-1-oxooctahydro-1H-inden-4-yl]-3-oxopropanoyl-CoA => Acetyl-CoA + (3aS,4S,5R,7aS)-5-Hydroxy-7a-methyl-1-oxooctahydro-1H-indene-4-carboxyl-CoA. 3-[(3aS,4S,5R,7aS)-5-Hydroxy-7a-methyl-1-oxooctahydro-1H-inden-4-yl]-3-oxopropanoyl-CoA + CoA <=> (3aS,4S,5R,7aS)-5-Hydroxy-7a-methyl-1-oxooctahydro-1H-indene-4-carboxyl-CoA + Acetyl-CoA (R13479, EC 2.3.1.16). Catalysed by acetyl-CoA acyltransferase: fadA (D0Y50_02280), fadI (D0Y50_05655).
- 9-Carboxy-6-methyl-3,7-dioxononanoyl-CoA => Acetyl-CoA + 7-Carboxy-4-methyl-5-oxoheptanoyl-CoA. 9-Carboxy-6-methyl-3,7-dioxononanoyl-CoA + CoA <=> 7-Carboxy-4-methyl-5-oxoheptanoyl-CoA + Acetyl-CoA (R13483, EC 2.3.1.16). Catalysed by acetyl-CoA acyltransferase: fadA, fadI.
- 3,24-Dioxocholest-4-en-26-oyl-CoA => Propanoyl-CoA + 3-Oxochol-4-en-24-oyl-CoA. 3,24-Dioxocholest-4-en-26-oyl-CoA + CoA <=> 3-Oxochol-4-en-24-oyl-CoA + Propanoyl-CoA (R13467, EC 2.3.1.16). Catalysed by acetyl-CoA acyltransferase: fadA, fadI.
- 3,22-Dioxochol-4-en-24-oyl-CoA => Acetyl-CoA + 3-Oxopregnene-20-carboxyl-CoA. 3,22-Dioxochol-4-en-24-oyl-CoA + CoA <=> 3-Oxopregnene-20-carboxyl-CoA + Acetyl-CoA (R13471, EC 2.3.1.16). Catalysed by acetyl-CoA acyltransferase: fadA, fadI.
